Protein sumoylation in Rhipidura dahli

Class: Protein modification. Proteins placed by automatic annotation (unreviewed entries).

Other members. Genes: Nsmce2 (RHIDAH_R03524, A0A7K9WFN8), Pias1 (RHIDAH_R01367, A0A7K9WJK1), Uba2_0 (RHIDAH_R07098, A0A7K9WKW1), Pias2 (RHIDAH_R04900, A0A7K9WV28)
